One subsystem of EMBL GEMs Borrelia burgdorferi B31, a genome-scale metabolic model of Borrelia burgdorferi B31: 4 reactions and 2 genes.
The model file names no subsystems; reactions are grouped by the subsystem or pathway that their identifiers have in BiGG, VMH, KEGG or MetaCyc, so a group may be only a fragment of its pathway.

reaction | equation | compartment | EC | gene rule | PMID
Acetate kinase | Acetate + ATP <-> Acetyl phosphate + ADP | cytosol | 2.7.2.15 | NP_212756.2 | -
Phosphotransacetylase | Acetyl-CoA + Phosphate <-> Acetyl phosphate + Coenzyme A | cytosol | 2.3.1.8 | YP_008686583.1 | -
Alcohol dehydrogenase (ethanol) | Ethanol + Nicotinamide adenine dinucleotide <-> Acetaldehyde + H+ + Nicotinamide adenine dinucleotide - reduced | cytosol | 1.1.1.71 | - | -
Succinyl-CoA:acetate CoA transferase | Acetate + Succinyl-CoA <-> Acetyl-CoA + Succinate | cytosol | 2.8.3.18 | - | -

Genes: NP_212756.2, YP_008686583.1

Subsystem: Pyruvate metabolism